A KEGG organism pathway
Organism: Citrus x clementina (clementine) (Eukaryotes > Plants > Eudicots > Rue family)
The steps and any description are KEGG's general ones. This genome's genes are matched to them by orthology.

Interactions and regulation (reference wiring, genes placed by orthology):
* Key: -> activation, -| inhibition, => induced expression, =| repressed expression, --- binding, -+- dissociation, ..> indirect effect, -/- lost interaction, ... state change.
* CICLE_v10032775mg [RAB5A]/CICLE_v10027073mg [RAB5A] --- CICLE_v10030717mg [PIK3C3]
* CICLE_v10009505mg [RAB7A] group (CICLE_v10009505mg [RAB7A], CICLE_v10002522mg [RAB7A], CICLE_v10029292mg [RAB7A], CICLE_v10026484mg [RAB7A]) --- the complex of CICLE_v10020128mg [TUBA] group (CICLE_v10020128mg [TUBA], CICLE_v10006669mg [TUBA], CICLE_v10028426mg [TUBA], CICLE_v10015224mg [TUBA], CICLE_v10025588mg [TUBA], CICLE_v10011709mg [TUBA]) + CICLE_v10001140mg [TUBB] group (CICLE_v10001140mg [TUBB], CICLE_v10020164mg [TUBB], CICLE_v10004755mg [TUBB], CICLE_v10028436mg [TUBB], CICLE_v10015255mg [TUBB], CICLE_v10010645mg [TUBB], CICLE_v10011719mg [TUBB], CICLE_v10011723mg [TUBB])
* CICLE_v10020128mg [TUBA] group --- CICLE_v10001140mg [TUBB] group

Genes:
* CICLE_v10032191mg: hypothetical protein [K08492]
* CICLE_v10016032mg: hypothetical protein [K08492]
* CICLE_v10026450mg: hypothetical protein [K08517]
* CICLE_v10005834mg: hypothetical protein [K08517]
* CICLE_v10032775mg: hypothetical protein [K07887, K07889]
* CICLE_v10027073mg: hypothetical protein [K07887, K07889]
* CICLE_v10030717mg: hypothetical protein [K00914; EC 2.7.1.137]
* CICLE_v10030969mg: hypothetical protein [K02145; EC 7.1.2.2]
* CICLE_v10028070mg: hypothetical protein [K02147]
* CICLE_v10015638mg: hypothetical protein [K02148]
* CICLE_v10009240mg: hypothetical protein [K02149]
* CICLE_v10013471mg: hypothetical protein [K02150]
* CICLE_v10022061mg: hypothetical protein [K02150]
* CICLE_v10022651mg: hypothetical protein [K02151]
* CICLE_v10002833mg: hypothetical protein [K02151]
* CICLE_v10013168mg: hypothetical protein [K02152]
* CICLE_v10033446mg: hypothetical protein [K02152]
* CICLE_v10002904mg: hypothetical protein [K02152]
* CICLE_v10010112mg: hypothetical protein [K02153]
* CICLE_v10027830mg: hypothetical protein [K02154]
* CICLE_v10027828mg: hypothetical protein [K02154]
* CICLE_v10012084mg: hypothetical protein [K02146]
* CICLE_v10031531mg: hypothetical protein [K02144]
* CICLE_v10002710mg: hypothetical protein [K02155]
* CICLE_v10026647mg: hypothetical protein [K02155]
* CICLE_v10029417mg: hypothetical protein [K02155]
* CICLE_v10002719mg: hypothetical protein [K02155]
* CICLE_v10009643mg: hypothetical protein [K03661]
* CICLE_v10009505mg: hypothetical protein [K07897; EC 3.6.5.2]
* CICLE_v10002522mg: hypothetical protein [K07897; EC 3.6.5.2]
* CICLE_v10029292mg: hypothetical protein [K07897; EC 3.6.5.2]
* CICLE_v10026484mg: hypothetical protein [K07897; EC 3.6.5.2]
* CICLE_v10020128mg: hypothetical protein [K07374]
* CICLE_v10006669mg: hypothetical protein [K07374]
* CICLE_v10028426mg: hypothetical protein [K07374]
* CICLE_v10015224mg: hypothetical protein [K07374]
* CICLE_v10025588mg: hypothetical protein [K07374]
* CICLE_v10011709mg: hypothetical protein [K07374]
* CICLE_v10001140mg: hypothetical protein [K07375]
* CICLE_v10020164mg: hypothetical protein [K07375]
* CICLE_v10004755mg: hypothetical protein [K07375]
* CICLE_v10028436mg: hypothetical protein [K07375]
* CICLE_v10015255mg: hypothetical protein [K07375]
* CICLE_v10010645mg: hypothetical protein [K07375]
* CICLE_v10011719mg: hypothetical protein [K07375]
* CICLE_v10011723mg: hypothetical protein [K07375]
* CICLE_v10027324mg: hypothetical protein [K00921; EC 2.7.1.150]
* CICLE_v100140271m: hypothetical protein [K00921; EC 2.7.1.150]
* CICLE_v10010149mg: hypothetical protein [K00921; EC 2.7.1.150]
* CICLE_v10000021mg: hypothetical protein [K00921; EC 2.7.1.150]
* CICLE_v10007941mg: hypothetical protein [K10956]
* CICLE_v10019973mg: hypothetical protein [K10956]
* CICLE_v10014773mg: hypothetical protein [K10956]
* CICLE_v10030438mg: hypothetical protein [K09481]
* CICLE_v10027536mg: hypothetical protein [K09481]
* CICLE_v10017399mg: hypothetical protein [K07342]
* CICLE_v10020358mg: hypothetical protein [K08057]
* CICLE_v10001298mg: hypothetical protein [K08057]
* CICLE_v10011848mg: hypothetical protein [K08057]
* CICLE_v10031185mg: hypothetical protein [K08054]
* CICLE_v10028154mg: hypothetical protein [K08054]
* CICLE_v10029311mg: hypothetical protein [K04392]
* CICLE_v10023530mg: hypothetical protein [K04392]
* CICLE_v10009470mg: hypothetical protein [K04392]
* CICLE_v10002551mg: hypothetical protein [K04392]
* CICLE_v10022245mg: hypothetical protein [K04392]
* CICLE_v10016801mg: hypothetical protein [K04392]
* CICLE_v10016797mg: hypothetical protein [K04392]
* CICLE_v10026539mg: hypothetical protein [K04392]

The pathway described above: Phagosome - Citrus x clementina (clementine)
KEGG pathway cic04145
Class: Cellular Processes > Transport and catabolism
